Organism: Magnolia biondii
Source: MapMan bin assignment (PLAZA 5.0)

Genes assigned to this bin (2):
- MBI16_g14668_MAGBIO
- MBI04_g36449_MAGBIO

MapMan bin: Chromatin organisation > post-translational histone modification > histone lysine methylation > COMPASS histone trimethylation complex > component WDR5
Identifier: 12.3.3.1.3
Parent bin: Chromatin organisation > post-translational histone modification > histone lysine methylation > COMPASS histone trimethylation complex
